EMBL GEMs Legionella rubrilucens WA 270A C2: Carbohydrates and related molecules
Organism: Legionella rubrilucens WA 270A C2
4 reactions and 2 genes.
The model file names no subsystems; reactions are grouped by the subsystem or pathway that their identifiers have in BiGG, VMH, KEGG or MetaCyc, so a group may be only a fragment of its pathway.

1. FORAMD, EC 3.5.1.49
   H2O + Formamide → Formate + Ammonium  (cytosol)

2. Inositol catabolic reactions  lumped
   ATP + 2-Inosose → ADP + Dihydroxyacetone phosphate + 2 H+ + Malonate semialdehyde  (cytosol)

3. Methyl cis aconitase
   2-Methylcitrate ⇌ Methylisocitrate  (cytosol)
   Genes: WP_058530199.1

4. Tartrate decarboxylase, EC 4.1.1.73
   H+ + L-tartrate → CO2 + (R)-Glycerate  (cytosol)
   Genes: WP_058532347.1

Genes: WP_058530199.1, WP_058532347.1